Fructose and mannose metabolism in Anaeromyxobacter sp. Fw109-5
Subsystem of KBase model GCF_000017505.1, a genome-scale metabolic model of Anaeromyxobacter sp. Fw109-5. It holds 3 reactions and 3 genes.
The model file names no subsystems; reactions are grouped by the subsystem or pathway that their identifiers have in BiGG, VMH, KEGG or MetaCyc, so a group may be only a fragment of its pathway.

reaction | equation | compartment | EC | gene rule | PMID
D-Mannose 6-phosphate 1,6-phosphomutase | D-mannose-6-phosphate <=> D-Mannose1-phosphate | cytosol | 5.4.2.8 | ANAE109_RS00850 | -
GDP:D-mannose-1-phosphate guanylyltransferase | GDP + D-Mannose1-phosphate <=> Phosphate + GDP-mannose | cytosol | 2.7.7.22 | ANAE109_RS00845 | -
GDP-mannose 4,6-hydro-lyase (GDP-4-dehydro-6-deoxy-D-mannose-forming) | GDP-mannose => H2O + GDP-4-dehydro-D-rhamnose | cytosol | 4.2.1.47 | ANAE109_RS22780 | -